Organism: Mus musculus (translated from human by orthology)
Evidence: text mining, prediction, high-throughput screens or automatic expansion of pathway diagrams; not curated as such by hand

Text-mined or predicted regulation:
- Transcription factors without a cited paper, each regulates transcription of [this gene product]: Arnt [ARACNe-GTEx, ReMap, DoRothEA confidence C]; Ascl1 [JASPAR, ReMap, DoRothEA confidence C]; Cdx2, Eomes, Foxa2, Gtf2b, Klf3, Lhx2, Mafb, Maff, Mafk, Meis1, Nanog, Nme2, Onecut1, Otx2, Pax8, Pdx1, Pou4f2, Six2, Sox11, Zfp273, Zfp457, Zfp58, Zfp595, Zfp708, Zfp738, Zfp85, Znf728, Znf750 [ReMap, DoRothEA confidence D]; Cebpa, Ctcf, Egr1, Fos, Foxa1, Gata2, Gata3, Hnf4a, Mitf, Prdm14, Runx1, Spi1, Stat1, Tal1, Tfap2c, Tp53, Znf263 [PAZAR, DoRothEA confidence D]; Sox2 [PAZAR, ReMap, DoRothEA confidence B]

Target: Ptprd
Identifier: Q64487
Protein name: Receptor-type tyrosine-protein phosphatase delta